Organism: Mus musculus (translated from human by orthology)
Evidence: text mining, prediction, high-throughput screens or automatic expansion of pathway diagrams; not curated as such by hand

Text-mined or predicted regulation:
Transcription factors without a cited paper, each regulates transcription of [this gene product]: Cebpa, E2f4 [ARACNe-GTEx, PAZAR, DoRothEA confidence D]; Ctcf, Esr1, Ets1, Foxa1, Gata3, Hnf4a, Tfap2c [PAZAR, DoRothEA confidence D]; Hoxb7, Klf1 [ReMap, DoRothEA confidence D]; Rad21 [ENCODE-proximal]

Target: Apmap
Identifier: Q9D7N9
Protein name: Adipocyte plasma membrane-associated protein